Purine biosynthesis in Simiaoa sunii NSJ-8

Genome GCF_014337175.1 (Clostridia); 15 of 20 orthologous groups present.

- PurF, Glutamine phosphoribosylpyrophosphate amidotransferase (COG0034; EC 2.4.2.14): H9Q77_RS09930 (WP_249325371.1, 468 aa), H9Q77_RS09940 (WP_249325375.1, 483 aa)
  5-phospho-beta-D-ribosylamine + L-glutamate + diphosphate = 5-phospho-alpha-D-ribose 1-diphosphate + L-glutamine + H2O
- PurD, Phosphoribosylamine-glycine ligase (COG0151; EC 6.3.4.13): H9Q77_RS10635 (WP_118547162.1, 424 aa)
  5-phospho-beta-D-ribosylamine + glycine + ATP = N(1)-(5-phospho-beta-D-ribosyl)glycinamide + ADP + phosphate + H(+)
- PurN, Folate-dependent phosphoribosylglycinamide formyltransferase (COG0299; EC 2.1.2.2): H9Q77_RS10640 (WP_249325499.1, 211 aa)
  N(1)-(5-phospho-beta-D-ribosyl)glycinamide + (6R)-10-formyltetrahydrofolate = N(2)-formyl-N(1)-(5-phospho-beta-D-ribosyl)glycinamide + (6S)-5,6,7,8-tetrahydrofolate + H(+)
- PurL1, Phosphoribosylformylglycinamidine (FGAM) synthase, synthetase domain (COG0046; EC 6.3.5.3): H9Q77_RS11090 (WP_249325560.1, 1265 aa)
  N(2)-formyl-N(1)-(5-phospho-beta-D-ribosyl)glycinamide + L-glutamine + ATP + H2O = 2-formamido-N(1)-(5-O-phospho-beta-D-ribosyl)acetamidine + L-glutamate + ADP + phosphate + H(+)
- PurL2, Phosphoribosylformylglycinamidine (FGAM) synthase, glutamine amidotransferase domain (COG0047; EC 6.3.5.3): H9Q77_RS11090 (WP_249325560.1, 1265 aa)
  N(2)-formyl-N(1)-(5-phospho-beta-D-ribosyl)glycinamide + L-glutamine + ATP + H2O = 2-formamido-N(1)-(5-O-phospho-beta-D-ribosyl)acetamidine + L-glutamate + ADP + phosphate + H(+)
- PurM, Phosphoribosylaminoimidazole (AIR) synthetase (COG0150; EC 6.3.3.1): H9Q77_RS10645 (WP_249325501.1, 341 aa)
  2-formamido-N(1)-(5-O-phospho-beta-D-ribosyl)acetamidine + ATP = 5-amino-1-(5-phospho-beta-D-ribosyl)imidazole + ADP + phosphate + H(+)
- PurE, Phosphoribosylcarboxyaminoimidazole (NCAIR) mutase (COG0041; EC 5.4.99.18): H9Q77_RS10650 (WP_022153778.1, 178 aa)
  5-carboxyamino-1-(5-phospho-D-ribosyl)imidazole + H(+) = 5-amino-1-(5-phospho-D-ribosyl)imidazole-4-carboxylate
- PurC, Phosphoribosylaminoimidazole-succinocarboxamide (SAICAR) synthase (COG0152; EC 6.3.2.6): H9Q77_RS09945 (WP_022152966.1, 291 aa)
  5-amino-1-(5-phospho-D-ribosyl)imidazole-4-carboxylate + L-aspartate + ATP = (2S)-2-[5-amino-1-(5-phospho-beta-D-ribosyl)imidazole-4-carboxamido]succinate + ADP + phosphate + 2 H(+)
- PurB, Adenylosuccinate lyase (COG0015; EC 4.3.2.2): H9Q77_RS09935 (WP_249325373.1, 485 aa)
  (1) N(6)-(1,2-dicarboxyethyl)-AMP = fumarate + AMP. (2) (2S)-2-[5-amino-1-(5-phospho-beta-D-ribosyl)imidazole-4-carboxamido]succinate = 5-amino-1-(5-phospho-beta-D-ribosyl)imidazole-4-carboxamide + fumarate
- PurH, Phosphoribosylaminoimidazolecarboxamide formyltransferase (AICAR transformylase) (COG0138; EC 2.1.2.3): H9Q77_RS03660 (WP_022153026.1, 392 aa)
  (6R)-10-formyltetrahydrofolate + 5-amino-1-(5-phospho-beta-D-ribosyl)imidazole-4-carboxamide = 5-formamido-1-(5-phospho-D-ribosyl)imidazole-4-carboxamide + (6S)-5,6,7,8-tetrahydrofolate
- PurO, Archaeal IMP cyclohydrolase (COG3363; EC 3.5.4.10): H9Q77_RS03655 (WP_022153025.1, 235 aa)
  IMP + H2O = 5-formamido-1-(5-phospho-D-ribosyl)imidazole-4-carboxamide
- PurA, Adenylosuccinate synthase (COG0104; EC 6.3.4.4): H9Q77_RS09925 (WP_249325369.1, 430 aa)
  IMP + L-aspartate + GTP = N(6)-(1,2-dicarboxyethyl)-AMP + GDP + phosphate + 2 H(+)
- GuaB, IMP dehydrogenase/GMP reductase (COG0516; EC 1.1.1.205): H9Q77_RS03645 (WP_249326565.1, 485 aa)
  IMP + NAD(+) + H2O = XMP + NADH + H(+)
- GuaA1, GMP synthase, glutamine amidotransferase domain (COG0518; EC 6.3.5.2): H9Q77_RS13575 (WP_117467572.1, 514 aa)
  XMP + L-glutamine + ATP + H2O = GMP + L-glutamate + AMP + diphosphate + 2 H(+)
- GuaA2, GMP synthase, PP-ATPase domain/subunit (COG0519; EC 6.3.5.2): H9Q77_RS13575 (WP_117467572.1, 514 aa)
  XMP + L-glutamine + ATP + H2O = GMP + L-glutamate + AMP + diphosphate + 2 H(+)
Not found in this genome: PurT (COG0027), PurU (COG0788), PurS (COG1828), PurK (COG0026), PurP (COG1759)
